Cysteine Metabolism in Yuhushiella deserti CGMCC 4 5579
Subsystem of EMBL GEMs Yuhushiella deserti CGMCC 4 5579, a genome-scale metabolic model of Yuhushiella deserti CGMCC 4 5579. It holds 11 reactions and 18 genes.
The model file names no subsystems; reactions are grouped by the subsystem or pathway that their identifiers have in BiGG, VMH, KEGG or MetaCyc, so a group may be only a fragment of its pathway.

- Cys-Gly + H2O → L-Cysteine + Glycine in the cytosol. Alanyl aminopeptidase (cys-gly) (EC 3.4.13.18), encoded by WP_092530447.1 or WP_092531001.1 or WP_092532017.1 or WP_092535537.1 or WP_092536237.1.
- O-Acetyl-L-serine + Reduced thioredoxin + Thiosulfate ⇌ Acetate + L-Cysteine + H+ + Sulfite + Oxidized thioredoxin in the cytosol. Cysteine synthase  Thiosulfate (EC 2.5.1.47, 2.5.1.49, 4.2.99.8), encoded by WP_092529693.1.
- L-Cysteine + H2O → Hydrogen sulfide + Ammonium + Pyruvate in the cytosol. Cysteine Desulfhydrase (EC 4.4.1.8), encoded by WP_092529293.1.
- O-Acetyl-L-serine + Hydrogen sulfide → Acetate + L-Cysteine + H+ in the cytosol. Cysteine synthase (EC 2.5.1.65), encoded by WP_092528725.1 or WP_092529693.1 or WP_092534935.1 or WP_092535616.1 or WP_092535646.1.
- O-Acetyl-L-serine + Hydrogen sulfide → Acetate + L-Cysteine in the cytosol. Cysteine synthase (EC 2.5.1.47, 2.5.1.65), encoded by WP_092529693.1.
- ATP + GTP + H2O + Sulfate → Adenosine 5'-phosphosulfate + GDP + Phosphate + Diphosphate in the cytosol. Sulfate adenyltransferase (EC 2.7.7.4), encoded by WP_092535278.1 or (WP_092530530.1 and WP_092530531.1).
- Adenosine 5'-phosphosulfate + ATP → ADP + H+ + 3'-Phosphoadenylyl sulfate in the cytosol. Adenylyl-sulfate kinase (EC 2.7.1.25), encoded by WP_092530530.1 and WP_092530531.1.
- 3'-Phosphoadenylyl sulfate + Reduced thioredoxin → 2 H+ + Adenosine 3',5'-bisphosphate + Sulfite + Oxidized thioredoxin in the cytosol. Phosphoadenylyl-sulfate reductase (thioredoxin) (EC 1.8.4.8), encoded by WP_092528936.1 or WP_092530532.1.
- H2O + Adenosine 3',5'-bisphosphate → AMP + Phosphate in the cytosol. 3',5'-bisphosphate nucleotidase (EC 3.1.3.7), encoded by WP_092532090.1.
- Acetyl-CoA + L-Serine ⇌ O-Acetyl-L-serine + CoA in the cytosol. Serine O-acetyltransferase (EC 2.3.1.30), encoded by WP_092533354.1.
- O-Acetyl-L-serine + Thiosulfate → Acetate + S-Sulfo-L-cysteine in the cytosol. O-acetyl-L-serine sulfhydrylase (EC 2.5.1.47), encoded by WP_092529693.1.

Genes: WP_092530530.1, WP_092530531.1, WP_092529693.1, WP_092530447.1, WP_092531001.1, WP_092532017.1, WP_092535537.1, WP_092536237.1, WP_092532090.1, WP_092529293.1, WP_092528725.1, WP_092534935.1, WP_092535616.1, WP_092535646.1, WP_092528936.1, WP_092530532.1, WP_092535278.1, WP_092533354.1